Isopentenyl diphosphate biosynthesis via mevalonate pathway in Ectocarpus siliculosus

Class: Isoprenoid biosynthesis. Proteins placed by automatic annotation (unreviewed entries).

Sub-pathway: isopentenyl diphosphate from (R)-mevalonate
Step 1 of 3: mevalonate kinase (EC 2.7.1.36). Genes: MVK (Esi_0280_0009, D7FUV7)
  (R)-mevalonate + ATP = (R)-5-phosphomevalonate + ADP + H(+) [RHEA:17065]

Not placed at a step:
Other members. Genes: PMK (Esi_0172_0058, D7FMZ8)
